Organism: Rouxiella chamberiensis DSM 28324, genome GCF_026967475.1 (Gammaproteobacteria); 14 of 37 orthologous groups of one pathway present.

- FlgN, Flagellar biosynthesis/type III secretory pathway chaperone FlgN (COG3418): O1V66_RS17620 (WP_045048834.1, 144 aa)
- MltE, Lytic murein transglycosylase or regulatory protein (may contain LysM/invasin domain), includes type III secretion system proteins IagB/IpgF/YsaH (COG0741): O1V66_RS09970 (WP_082050950.1, 210 aa), O1V66_RS14735 (WP_045048427.1, 642 aa)
- LcrH, Type III secretion system chaperone LcrH/SycD/CesD/SicA/SscA/SscB, contains TPR repeats (COG6021): O1V66_RS09060 (WP_045046716.1, 172 aa)
- SctF, Type III secretion system needle protein YscF/PrgI/MxiH/EscF/SsaG, SctF family (COG6012): O1V66_RS09125 (WP_045046704.1, 83 aa)
- SctG, Type III secretion system pilotin YscW/InvH/MxiM, SctG/YbaY family (COG3126): O1V66_RS12855 (WP_045046075.1, 188 aa)
- SctJ, Type III secretion system inner ring protein YscJ/PrgK/MxiJ/HrcJ, SctJ family (COG4669): O1V66_RS09135 (WP_045046702.1, 240 aa)
- SctL, Flagellar biosynthesis/Type III secretion system stator protein FliH/YscL/OrgB/HrpE, SctL family (COG1317): O1V66_RS17645 (WP_045048830.1, 238 aa)
- SctN, Flagellar biosynthesis/Type III secretion system ATPase FliI/YscN/InvC/EscN, SctN family (COG1157): O1V66_RS17640 (WP_045048831.1, 448 aa)
- SctQ, Flagellar biosynthesis/Type III secretion system protein FliN/YscQ/SpaO/HrcQ, SctQ family (COG1886): O1V66_RS09085 (WP_269128272.1, 596 aa)
- SctR, Type III secretion system protein YscR/SpaP/EscR/HrcR, SctR family (COG4790): O1V66_RS09080 (WP_269128346.1, 218 aa)
- SctS, Type III secretion system protein YscS/SpaQ/EscS/HrcS, SctS family (COG4794): O1V66_RS09075 (WP_045046713.1, 84 aa)
- SctT, Type III secretion system protein YscT/SpaR/EscT/HrcT, SctT family (COG4791): O1V66_RS09070 (WP_045046714.1, 248 aa)
- SctV, Type III secretion system gate protein YscV/InvA/EscV/HrcV, SctV family (COG4789): O1V66_RS09100 (WP_152623581.1, 683 aa)
- SctW, Type III secretion system gate keeper YopN/LcrE/InvE/HrpJ, SctW family (COG6017): O1V66_RS09105 (WP_052673375.1, 377 aa)
Not found in this genome: LcrQ (COG6030), SctA (COG6009), SctB (COG6010), SctD (COG6011), SctE (COG5613), SctI (COG6013), SctK (COG6014), SctO (COG6015), SctP (COG6016), SctU (COG4792), SycN (COG6023), TyeA (COG6024), YlqH (COG2257), YopE (COG6025), YopH (COG5599), YopM (COG4886), YopP (COG6026), YopR (COG6028), YopT (COG6029), YscB (COG6020), YscE (COG6019), YscG (COG6018), YscX (COG6022)

Pathway or system: Type III secretion system.
